glycine betaine degradation III in Fistulifera solaris
Subsystem of 16bestgem Fistulifera solaris, a genome-scale metabolic model of Fistulifera solaris. It holds 3 reactions and 8 genes.

- L-serine + a tetrahydrofolate <=> glycine + a 5,10-methylenetetrahydrofolate + H2O in the cytosol. glycine hydroxymethyltransferase, encoded by (FisN_31Hh050 and FisN_3Hh050 and FisN_3Lh050 and FisN_31Lh050) or (FisN_25Hh001 and FisN_25Lh001) or (FisN_3Hh050 and FisN_3Lh050) or (FisN_31Hh050 and FisN_31Lh050).
- 2-aminoprop-2-enoate => 2-iminopropanoate in the cytosol. RXN-15124, no gene assigned.
- 2-iminopropanoate + H2O => pyruvate + ammonium in the cytosol. RXN-15127, encoded by FisN_9Lh214 and FisN_9Hh214.

Genes: FisN_31Hh050, FisN_3Hh050, FisN_3Lh050, FisN_31Lh050, FisN_25Hh001, FisN_25Lh001, FisN_9Lh214, FisN_9Hh214